Vesicle trafficking > endocytic trafficking > ubiquitylated cargo adaptation
Schrenkiella parvula, MapMan bin assignment (PLAZA 5.0)

Identifier: 22.4.3
Parent bin: Vesicle trafficking > endocytic trafficking
Child terms with annotated genes: Vesicle trafficking > endocytic trafficking > ubiquitylated cargo adaptation > ubiquitin adaptor protein (TOL) (10); Vesicle trafficking > endocytic trafficking > ubiquitylated cargo adaptation > cargo deubiquitination (4)

Vesicle trafficking > endocytic trafficking > ubiquitylated cargo adaptation > ubiquitin adaptor protein (TOL) (10):
Sp1g05020, Sp1g18930, Sp2g26730, Sp3g02080, Sp3g07210, Sp4g20730, Sp5g32130, Sp6g27220, Sp6g41020, Sp7g30520

Vesicle trafficking > endocytic trafficking > ubiquitylated cargo adaptation > cargo deubiquitination (4):
Sp1g09280, Sp1g13470, Sp1g35710, Sp7g14630
